Protein modification > targeting peptide maturation > mitochondrion > preprotein processing peptidase (ATP23)
Malus domestica, MapMan bin assignment (PLAZA 5.0)

Identifier: 18.11.2.5
Parent bin: Protein modification > targeting peptide maturation > mitochondrion

Genes assigned to this bin (2):
- MD09G1020000
- MD15G1129500
